Organism: Rhizophagus irregularis. Proteins placed by automatic annotation (unreviewed entries).

Sub-pathway: myo-inositol from D-glucose 6-phosphate
Step 1 of 2: inositol-3-phosphate synthase (EC 5.5.1.4). Genes: RhiirA4_400833 (A0A2I1GEW5)
  D-glucose 6-phosphate = 1D-myo-inositol 3-phosphate [RHEA:10716]
Step 2 of 2: inositol-phosphate phosphatase (EC 3.1.3.25). Genes: RhiirA4_544730 (A0A2I1GPM9), RhiirA4_464248 (A0A2I1GPP4)
  a myo-inositol phosphate + H2O = myo-inositol + phosphate [RHEA:24056]

Pathway: myo-inositol biosynthesis (polyol metabolism) in Rhizophagus irregularis.
